IAA biosynthesis II

Organism: Solanum tuberosum
Source: Plant Reactome R-STU-1119580; GO: indoleacetic acid conjugate metabolic process (GO:0033473)

Inferred computationally, by protein orthology, from the curated rice pathway; names of forms and residue numbers follow that pathway's proteins.

Parent pathway: Hormone signaling, transport, and metabolism

Steps (the source gives no order):

1. indole-3-acetyl-ala+H2O->indole-3-acetate+L-alanine
Inputs: indole-3-acetyl-ala + H2O
Outputs: IAA + L-Ala
Takes place in: cytosol
Catalysed by: IAA-amino acid hydrolase, hydrolase activity, acting on carbon-nitrogen (but not peptide) bonds, in linear amides (EC 3.5.1)
Where:
  indole-3-acetyl-ala = N-(indole-3-acetyl)-L-alanine
  IAA = indole-3-acetic acid
  L-Ala = L-alanine zwitterion
  IAA-amino acid hydrolase = any of Homologues of IAA-amino acid hydrolase ILR1-like 1, PGSC0003DMG400004221, LOC102604725, PGSC0003DMG400029837
  Homologues of IAA-amino acid hydrolase ILR1-like 1 = any of LOC102599664, LOC102582416

2. indole-3-acetyl-leu+H2O->indole-3-acetate+L-leucine
Inputs: indole-3-acetyl-leu + H2O
Outputs: L-Leu + IAA
Takes place in: cytosol
Where:
  indole-3-acetyl-leu = N-(indole-3-acetyl)-L-leucine
  L-Leu = L-leucine zwitterion

Participating genes (5): LOC102582416, LOC102599664, LOC102604725, PGSC0003DMG400004221, PGSC0003DMG400029837